Glycine, serine, alanine, and threonine metabolism in Desulfobacula toluolica Tol2
Subsystem of EMBL GEMs Desulfobacula toluolica Tol2, a genome-scale metabolic model of Desulfobacula toluolica Tol2. It holds 3 reactions and 2 genes.
The model file names no subsystems; reactions are grouped by the subsystem or pathway that their identifiers have in BiGG, VMH, KEGG or MetaCyc, so a group may be only a fragment of its pathway.

1. Glycine C acetyltransferase  irreversible, EC 2.3.1.37
   L-2-Amino-3-oxobutanoate + CoA → Acetyl-CoA + Glycine  (cytosol)
   Genes: WP_014956213.1

2. L-allo-Threonine Aldolase, EC 4.1.2.5
   L-Allo-threonine → Acetaldehyde + Glycine  (cytosol)
   Genes: WP_014958719.1

3. Threonine aldolase, EC 4.1.2.5
   L-Threonine → Acetaldehyde + Glycine  (cytosol)
   Genes: WP_014958719.1